Starch and sucrose metabolism - Mycolicibacterium gadium
KEGG pathway mgad00500
Organism: Mycolicibacterium gadium (Prokaryotes > Bacteria > Actinomycetota > Mycolicibacterium)
Genes are placed on KEGG's reference pathway by orthology. The organism may not use every step.
Class: Metabolism > Carbohydrate metabolism

Glycogen biosynthesis, glucose-1P => glycogen/starch (module M00854, complete in this genome):
Step 1: D-Glucose 1-phosphate => UDP-glucose. UTP + D-Glucose 1-phosphate <=> Diphosphate + UDP-glucose (R00289, EC 2.7.7.9). Catalysed by UTP--glucose-1-phosphate uridylyltransferase: galU (MGAD_32570).
Step 2: UDP-glucose => Amylose. UDP-glucose + Amylose <=> UDP + Amylose (R00292, EC 2.4.1.11). Catalysed by glycogen synthase: MGAD_18710.
Step 3: From the substrate of step 1: D-Glucose 1-phosphate => ADP-glucose. ATP + D-Glucose 1-phosphate <=> Diphosphate + ADP-glucose (R00948, EC 2.7.7.27). Catalysed by glucose-1-phosphate adenylyltransferase: glgC (MGAD_53830).
Step 4: ADP-glucose => Amylose. Reaction R02421. No gene is listed for this step.
Step 5: Amylose <=> Starch (R02110, EC 2.4.1.18). Catalysed by 1,4-alpha-glucan branching enzyme: glgB (MGAD_55610); 1,4-alpha-glucan branching enzyme: MGAD_18700.

Trehalose biosynthesis, D-glucose-1P => trehalose (module M00565, partly present):
Step 1: D-Glucose 1-phosphate => ADP-glucose. Reaction R00948 (glgC), as in step 3 of module M00854.
Step 2: ADP-glucose => Amylose. Reaction R02421. No gene is listed for this step.
Step 3: Amylose => Starch. Reaction R02110 (glgB, MGAD_18700), as in step 5 of module M00854.
Step 4: Starch => Maltodextrin. Starch + n H2O <=> (n+1) Maltodextrin (R11261, EC 3.2.1.68). Catalysed by isoamylase: glgX_1 (MGAD_11330), glgX_2 (MGAD_41730).
Step 5: Maltodextrin <=> 1-alpha-D-[(1->4)-alpha-D-Glucosyl](n-1)-alpha-D-glucopyranoside (R01824, EC 5.4.99.15). Catalysed by (1->4)-alpha-D-glucan 1-alpha-D-glucosylmutase: treY (MGAD_11340).
Step 6: 1-alpha-D-[(1->4)-alpha-D-Glucosyl](n-1)-alpha-D-glucopyranoside => alpha,alpha-Trehalose. 1-alpha-D-[(1->4)-alpha-D-Glucosyl](n-1)-alpha-D-glucopyranoside + H2O <=> alpha,alpha-Trehalose + Maltodextrin (R11256, EC 3.2.1.141). Catalysed by maltooligosyltrehalose trehalohydrolase: treZ (MGAD_11350).

Glycogen degradation, glycogen => glucose-6P (module M00855, partly present):
Step 1: Starch => D-Glucose 1-phosphate. Starch + Orthophosphate <=> Amylose + D-Glucose 1-phosphate (R02111, EC 2.4.1.1). Catalysed by glycogen phosphorylase: MGAD_55630; 4-alpha-glucanotransferase: malQ (MGAD_07200).
Step 2: D-Glucose 1-phosphate <=> D-Glucose 6-phosphate (R08639, EC 5.4.2.2). Catalysed by phosphoglucomutase: pgm (MGAD_20280).

Further reactions:
D-Glucose 1-phosphate => CDP-glucose. CTP + D-Glucose 1-phosphate <=> Diphosphate + CDP-glucose (R00956, EC 2.7.7.33). Catalysed by glucose-1-phosphate cytidylyltransferase: MGAD_37170.
D-Glucose => D-Glucose 6-phosphate. ATP + D-Glucose <=> ADP + D-Glucose 6-phosphate (R00299, EC 2.7.1.2). Catalysed by glucokinase: MGAD_28610.
alpha,alpha-Trehalose => D-Glucose. alpha,alpha-Trehalose + H2O <=> 2 D-Glucose (R00010, EC 3.2.1.28). Catalysed by alpha,alpha-trehalase: MGAD_22320; alpha,alpha-trehalase: MGAD_01340.
D-Glucose 6-phosphate <=> D-Fructose 6-phosphate (R00771, EC 5.3.1.9). Catalysed by glucose-6-phosphate isomerase: pgi (MGAD_32990).
UDP-glucose + D-Glucose 6-phosphate => alpha,alpha'-Trehalose 6-phosphate. UDP-glucose + alpha-D-Glucose 6-phosphate <=> UDP + alpha,alpha'-Trehalose 6-phosphate (R02737, EC 2.4.1.15). Catalysed by trehalose 6-phosphate synthase: otsA (MGAD_36650).
alpha,alpha'-Trehalose 6-phosphate => alpha,alpha-Trehalose. alpha,alpha'-Trehalose 6-phosphate + H2O <=> alpha,alpha-Trehalose + Orthophosphate (R02778, EC 3.1.3.12). Catalysed by trehalose 6-phosphate phosphatase: otsB (MGAD_37760).
alpha,alpha-Trehalose => alpha,alpha'-Trehalose 6-phosphate. alpha,alpha-Trehalose + Protein N(pi)-phospho-L-histidine <=> alpha,alpha'-Trehalose 6-phosphate + Protein histidine (R02780, EC 2.7.1.201). Catalysed by sugar PTS system EIIA component: MGAD_20490.
D-Glucose 1-phosphate + ADP-glucose => alpha-Maltose 1-phosphate. ADP-glucose + D-Glucose 1-phosphate <=> ADP + alpha-Maltose 1-phosphate (R11530, EC 2.4.1.342). Catalysed by alpha-maltose-1-phosphate synthase: MGAD_53820.
alpha-Maltose 1-phosphate => Amylose. alpha-Maltose 1-phosphate + Amylose(n) <=> Orthophosphate + Amylose(n+2) (R09994, EC 2.4.99.16). Catalysed by starch synthase (maltosyl-transferring): glgE (MGAD_55620).
Cellobiose => D-Glucose. Cellobiose + H2O <=> 2 D-Glucose (R00306, EC 3.2.1.21). Catalysed by beta-glucosidase: MGAD_39640.
Cellulose => Cellodextrin. Cellulose + H2O <=> Cellulose + Cellodextrin (R11307, EC 3.2.1.4). Catalysed by endoglucanase: celA1 (MGAD_20140).
Cellodextrin => Cellobiose + D-Glucose. Cellodextrin + (n-2) H2O <=> (n-2) D-Glucose + Cellobiose (R02887, EC 3.2.1.21). Catalysed by beta-glucosidase: MGAD_39640.
Cellodextrin <=> Cellobiose (R11308, EC 3.2.1.4). Catalysed by endoglucanase: celA1.
Starch <=> Dextrin + Maltose (R02112, EC 3.2.1.1, 3.2.1.133). Catalysed by cyclomaltodextrinase / maltogenic alpha-amylase / neopullulanase: MGAD_08050; maltose alpha-D-glucosyltransferase / alpha-amylase: treS (MGAD_41810).
Maltose => D-Glucose. Maltose + H2O <=> 2 D-Glucose (R00028, EC 3.2.1.20). Catalysed by alpha-glucosidase: MGAD_58130.
Maltose <=> alpha,alpha-Trehalose (R01557, EC 5.4.99.16). Catalysed by maltose alpha-D-glucosyltransferase / alpha-amylase: treS.
Maltose => Maltose 6'-phosphate. Protein N(pi)-phospho-L-histidine + Maltose <=> Protein histidine + Maltose 6'-phosphate (R04111, EC 2.7.1.208). Catalysed by sugar PTS system EIIA component: MGAD_20490.
Maltose => D-Glucose + Amylose. Amylose + n D-Glucose <=> n Maltose (R05196, EC 2.4.1.25). Catalysed by 4-alpha-glucanotransferase: malQ.
Maltose => alpha-Maltose 1-phosphate. ATP + Maltose <=> ADP + alpha-Maltose 1-phosphate (R09945, EC 2.7.1.175). Catalysed by maltokinase: mak (MGAD_41800).
Cyclomaltodextrin => Maltodextrin. Cyclomaltodextrin + H2O <=> Maltodextrin (R03122, EC 3.2.1.54). Catalysed by cyclomaltodextrinase / maltogenic alpha-amylase / neopullulanase: MGAD_08050.
Maltodextrin => Maltose. Maltodextrin + H2O <=> Maltose (R11262, EC 3.2.1.1, 3.2.1.133). Catalysed by cyclomaltodextrinase / maltogenic alpha-amylase / neopullulanase: MGAD_08050; maltose alpha-D-glucosyltransferase / alpha-amylase: treS.
Sucrose => D-Glucose + D-Fructose. Sucrose + H2O <=> D-Fructose + D-Glucose (R00801, EC 3.2.1.20). Catalysed by alpha-glucosidase: MGAD_58130.
D-Fructose => D-Fructose 6-phosphate. ATP + D-Fructose <=> ADP + D-Fructose 6-phosphate (R00760, EC 2.7.1.4). Catalysed by fructokinase: MGAD_33280.
beta-D-Glucoside => D-Glucose. beta-D-Glucoside + H2O <=> D-Glucose + ROH (R03527, EC 3.2.1.21). Catalysed by beta-glucosidase: MGAD_39640.

Compounds on the reference map, across all species:
UDP-glucose; D-Glucose; D-Fructose 6-phosphate; Sucrose; D-Glucose 6-phosphate; D-Fructose; D-Glucose 1-phosphate; Cellobiose; Maltose; Isomaltose; Starch; Dextran; GDP-glucose; ADP-glucose; CDP-glucose; beta-D-Glucose 1-phosphate; alpha,alpha'-Trehalose 6-phosphate; Amylose; Dextrin; Cellulose; beta-D-Glucoside; 1,3-beta-D-Glucan; Cyclomaltodextrin; alpha,alpha-Trehalose; alpha-D-Glucose 1,6-bisphosphate; Levanbiose; Cellodextrin; Maltodextrin; Sucrose 6'-phosphate; Maltose 6'-phosphate; (2,1-beta-D-Fructosyl)n; 6-Phospho-beta-D-glucosyl-(1,4)-D-glucose; 3-Ketosucrose; Levan; 1-alpha-D-[(1->4)-alpha-D-Glucosyl](n-1)-alpha-D-glucopyranoside; Sucrose 6-phosphate; alpha-Maltose 1-phosphate

Modules complete in this genome:
Glycogen biosynthesis, glucose-1P => glycogen/starch (M00854)

Related pathways:
Glycolysis / Gluconeogenesis; Mycolic acid biosynthesis; Amino sugar and nucleotide sugar metabolism
